Pathway: Ribosome - Billgrantia tianxiuensis
KEGG pathway htx03010
Organism: Billgrantia tianxiuensis (Prokaryotes > Bacteria > other Gammaproteobacteria > Billgrantia)
The steps and any description are KEGG's general ones. This genome's genes are matched to them by orthology.
Only part of this genome's gene assignments is listed here.
Class: Genetic Information Processing > Translation

[Genes]
* EKK97_20625: 50S ribosomal protein L1 [K02863]
* rplK (EKK97_20630): large subunit ribosomal protein L11 [K02867]
* rplQ (EKK97_20445): large subunit ribosomal protein L17 [K02879]
* rplU (EKK97_20335): large subunit ribosomal protein L21 [K02888]
* EKK97_20330: 50S ribosomal protein L27 [K02899]
* EKK97_20485: 50S ribosomal protein L30 [K02907]
* rpmG (EKK97_02895): large subunit ribosomal protein L33 [K02913]
* EKK97_20615: 50S ribosomal protein L7/L12 [K02935]
* EKK97_02735: 30S ribosomal protein S16 [K02959]
* rpsQ (EKK97_20530): small subunit ribosomal protein S17 [K02961]
* rpsR (EKK97_05510): small subunit ribosomal protein S18 [K02963]
* rpsB (EKK97_03000): small subunit ribosomal protein S2 [K02967]
* EKK97_20455: 30S ribosomal protein S4 [K02986]
